Fatty acid biosynthesis in Aminobacter aganoensis

Class: Lipid metabolism. Proteins placed by automatic annotation (unreviewed entries).

Member: enoyl-[acyl-carrier-protein] reductase (NADH) (EC 1.3.1.9). Genes: GGR00_001399 (A0A7X0F5Q4), GGR00_001893 (A0A7X0KKK9)
  a 2,3-saturated acyl-[ACP] + NAD(+) = a (2E)-enoyl-[ACP] + NADH + H(+) [RHEA:10240]
Member: beta-ketoacyl-[acyl-carrier-protein] synthase III (EC 2.3.1.180). Genes: fabH (GGR00_002229, A0A7X0F7J2)
  malonyl-[ACP] + acetyl-CoA + H(+) = 3-oxobutanoyl-[ACP] + CO2 + CoA [RHEA:12080]
Member: 3-hydroxyacyl-[acyl-carrier-protein] dehydratase (EC 4.2.1.59); trans-2-decenoyl-[acyl-carrier-protein] isomerase (EC 5.3.3.14). Genes: fabA (GGR00_001895, A0A7X0KKL9)
  a (3R)-hydroxyacyl-[ACP] = a (2E)-enoyl-[ACP] + H2O [RHEA:13097]
  (3R)-hydroxydecanoyl-[ACP] = (2E)-decenoyl-[ACP] + H2O [RHEA:41860]
  (2E)-decenoyl-[ACP] = (3Z)-decenoyl-[ACP] [RHEA:23568]
Member: 3-oxoacyl-[acyl-carrier-protein] reductase (EC 1.1.1.100). Genes: GGR00_001017 (A0A7X0KJK8)
  a (3R)-hydroxyacyl-[ACP] + NADP(+) = a 3-oxoacyl-[ACP] + NADPH + H(+) [RHEA:17397]
Member: beta-ketoacyl-[acyl-carrier-protein] synthase I (EC 2.3.1.41); beta-ketoacyl-[acyl-carrier-protein] synthase II (EC 2.3.1.179). Genes: GGR00_001015 (A0A7X0KJL0)
  a fatty acyl-[ACP] + malonyl-[ACP] + H(+) = a 3-oxoacyl-[ACP] + holo-[ACP] + CO2 [RHEA:22836]
  (9Z)-hexadecenoyl-[ACP] + malonyl-[ACP] + H(+) = 3-oxo-(11Z)-octadecenoyl-[ACP] + holo-[ACP] + CO2 [RHEA:55040]
Other members. Genes: acpP (GGR00_001016, A0A7X0KJJ7), GGR00_002413 (A0A7X0KL33)
